AGORA2 Alistipes onderdonkii ERR2221102: Inositol phosphate metabolism
Organism: Alistipes onderdonkii ERR2221102
4 reactions and 3 genes.

1. Myo-Inositol 1-Phosphatase (MI1PP), EC 3.1.3.25
   Water + 1D-myo-inositol 1-phosphate(2-) => myo-inositol + hydrogenphosphate  (cytosol)
   Genes: ERR2221102.contigs.RAST.CDS.2620
   Rhea 27673; KEGG R01185; MetaNetX MNXR101570

2. inositol 2 dehydrogenase (INS2D), EC 1.1.1.18
   myo-inositol + Nicotinamide adenine dinucleotide => 2-Inosose + proton + Nicotinamide adenine dinucleotide - reduced  (cytosol)
   Genes: ERR2221102.contigs.RAST.CDS.2517 or ERR2221102.contigs.RAST.CDS.2519
   MetaNetX MNXR3109

3. Myo-Inositol 3-Phosphatase (MI3PP), EC 3.1.3.25
   Water + 1D-myo-inositol 3-phosphate(2-) => myo-inositol + hydrogenphosphate  (cytosol)
   Genes: ERR2221102.contigs.RAST.CDS.2620
   Rhea 30742; KEGG R01187; MetaNetX MNXR101574

4. Myo-Inositol 4-Phosphatase (MI4PP), EC 3.1.3.25
   Water + 1D-myo-inositol 4-phosphate(2-) => myo-inositol + hydrogenphosphate  (cytosol)
   Genes: ERR2221102.contigs.RAST.CDS.2620
   Rhea 30738; KEGG R01186; MetaNetX MNXR101579